Gut microbiome atlas model msp_0415: Streptomycin biosynthesis
Organism: Coprobacter sp. CIM:MAG 570 (metagenomic species pangenome msp_0415)
8 reactions.
The model file names no subsystems; reactions are grouped by the subsystem or pathway that their identifiers have in BiGG, VMH, KEGG or MetaCyc, so a group may be only a fragment of its pathway.

1. ATP:D-glucose 6-phosphotransferase (rxn00216), EC 2.7.1.1, 2.7.1.2
   ATP + D-Glucose => ADP + D-glucose-6-phosphate  (cytosol)

2. 1D-myo-inositol-3-phosphate lyase (isomerizing) (rxn05072), EC 5.5.1.4
   D-glucose-6-phosphate <=> Inositol 3-phosphate  (cytosol)

3. 1D-myo-Inositol 3-phosphate phosphahydrolase (rxn00883), EC 3.1.3.25
   H2O + Inositol 3-phosphate => Phosphate + H+ + L-Inositol  (cytosol)

4. myo-Inositol:NAD+ 2-oxidoreductase (rxn00879), EC 1.1.1.18
   NADH + H+ + 2-Inosose => NAD + L-Inositol  (cytosol)

5. dTTP:alpha-D-glucose-1-phosphate thymidylyltransferase (rxn01675), EC 2.7.7.24, 2.7.7.33
   Glucose-1-phosphate + TTP <=> PPi + dTDPglucose  (cytosol)

6. dTDPglucose 4,6-hydro-lyase (rxn01997), EC 4.2.1.46
   dTDPglucose => H2O + dTDP-4-oxo-6-deoxy-D-glucose  (cytosol)

7. dTDP-4-dehydro-6-deoxy-D-glucose 3,5-epimerase (rxn02000), EC 5.1.3.13
   dTDP-4-oxo-6-deoxy-D-glucose <=> dTDP-4-oxo-L-rhamnose  (cytosol)

8. dTDP-6-deoxy-L-mannose:NADP+ 4-oxidoreductase (rxn02003), EC 1.1.1.133
   NADPH + H+ + dTDP-4-oxo-L-rhamnose => NADP + dTDP-rhamnose  (cytosol)